# Biotin metabolism - Bacillus amyloliquefaciens XH7
KEGG pathway bxh00780
Organism: Bacillus amyloliquefaciens XH7 (Prokaryotes > Bacteria > Bacilli > Bacillus)
Derived from the reference map by orthology, which does not show that the pathway is active here.
Class: Metabolism > Metabolism of cofactors and vitamins

Biotin (vitamin H or vitamin B7) is the essential cofactor of biotin-dependent carboxylases, such as pyruvate carboxylase and acetyl-CoA carboxylase. Mammals cannot synthesize biotin, while in bacteria, fungi, and plants it is synthesized from pimelate thioester through different pathways. In E. coli and many organisms, pimelate thioester is derived from malonyl-ACP. The pathway starts with the methylation to malonyl-ACP methyl ester, followed by the fatty acid chain elongation cycle to form pimeloyl-ACP methyl ester, which is then demethylated to form pimeloyl-ACP. Pimeloyl-ACP is converted to biotin through the final four steps in the biotin bicyclic ring assembly, which are conserved among biotin-producing organisms. In B. subtilis, biotin is derived from pimeloyl-ACP formed by oxidative cleavage of long-chain acyl-ACPs. Some bacteria synthesize biotin from pimeloyl-CoA derived from pimelate. Biotin is covalently attached to biotin-dependent carboxylase by biotin protein ligase, also known as holocarboxylase synthase in mammals, to form an active holocarboxylase. After degradation of the biotinylated carboxylase into biocytin, it is further degraded by biotinidase to release free biotin, which is recycled in holocarboxylase synthesis. Biotin is catabolized by beta-oxidation of the valeric acid side chain or oxidation of sulfur in the heterocyclic ring.

## Biotin biosynthesis, pimeloyl-ACP/CoA => biotin (module M00123, complete in this genome)
Step 1: Pimeloyl-[acyl-carrier protein] => 8-Amino-7-oxononanoate. Pimeloyl-[acyl-carrier protein] + L-Alanine <=> 8-Amino-7-oxononanoate + Acyl-carrier protein + CO2 (R10124, EC 2.3.1.47). Catalysed by 8-amino-7-oxononanoate synthase: bioF (BAXH7_01608).
Step 2: New starting compound: Pimeloyl-CoA => 8-Amino-7-oxononanoate. Pimeloyl-CoA + L-Alanine <=> 8-Amino-7-oxononanoate + CoA + CO2 (R03210, EC 2.3.1.47). Catalysed by 8-amino-7-oxononanoate synthase: bioF.
Step 3: 8-Amino-7-oxononanoate => 7,8-Diaminononanoate. Reaction R03231. No gene is listed for this step.
Alternative to step 3: 8-Amino-7-oxononanoate => 7,8-Diaminononanoate. L-Lysine + 8-Amino-7-oxononanoate <=> L-2-Aminoadipate 6-semialdehyde + 7,8-Diaminononanoate (R10699, EC 2.6.1.105). Catalysed by lysine---8-amino-7-oxononanoate aminotransferase: bioA (BAXH7_01607).
Step 4: 7,8-Diaminononanoate => Dethiobiotin. ATP + 7,8-Diaminononanoate + CO2 <=> ADP + Orthophosphate + Dethiobiotin (R03182, EC 6.3.3.3). Catalysed by dethiobiotin synthetase: bioD (BAXH7_01609).
Step 5: Dethiobiotin => Biotin. Dethiobiotin + Sulfur donor + 2 S-Adenosyl-L-methionine + 2 e- + 2 H+ <=> Biotin + 2 L-Methionine + 2 5'-Deoxyadenosine (R01078, EC 2.8.1.6). Catalysed by biotin synthase: bioB (BAXH7_01610).

## Pimeloyl-ACP biosynthesis, BioC-BioH pathway, malonyl-ACP => pimeloyl-ACP (module M00572, partly present)
Step 1: Malonyl-[acyl-carrier protein] => Malonyl-[acp] methyl ester. Reaction R09543. No gene is listed for this step.
Step 2: Malonyl-[acp] methyl ester => 3-Ketoglutaryl-[acp] methyl ester. Malonyl-[acp] methyl ester + Malonyl-[acyl-carrier protein] <=> 3-Ketoglutaryl-[acp] methyl ester + CO2 + Acyl-carrier protein (R10115, EC 2.3.1.179). Catalysed by 3-oxoacyl-[acyl-carrier-protein] synthase II: BAXH7_00543, fabF (BAXH7_02437).
Step 3: 3-Ketoglutaryl-[acp] methyl ester => 3-Hydroxyglutaryl-[acp] methyl ester. 3-Ketoglutaryl-[acp] methyl ester + NADPH + H+ <=> 3-Hydroxyglutaryl-[acp] methyl ester + NADP+ (R10116, EC 1.1.1.100). Catalysed by 3-oxoacyl-[acyl-carrier protein] reductase: BAXH7_01774, fabG (BAXH7_01870), BAXH7_02948.
Step 4: 3-Hydroxyglutaryl-[acp] methyl ester => Enoylglutaryl-[acp] methyl ester. 3-Hydroxyglutaryl-[acp] methyl ester <=> Enoylglutaryl-[acp] methyl ester + H2O (R10117, EC 4.2.1.59). Catalysed by 3-hydroxyacyl-[acyl-carrier-protein] dehydratase: fabZ (BAXH7_03770).
Step 5: Enoylglutaryl-[acp] methyl ester => Glutaryl-[acp] methyl ester. Enoylglutaryl-[acp] methyl ester + NADPH + H+ <=> Glutaryl-[acp] methyl ester + NADP+ (R10118, EC 1.3.1.10). Catalysed by enoyl-[acyl-carrier protein] reductase I: fabI (BAXH7_02397).
Step 6: Glutaryl-[acp] methyl ester => 3-Ketopimeloyl-[acp] methyl ester. Glutaryl-[acp] methyl ester + Malonyl-[acyl-carrier protein] <=> 3-Ketopimeloyl-[acp] methyl ester + CO2 + Acyl-carrier protein (R10119, EC 2.3.1.179). Catalysed by 3-oxoacyl-[acyl-carrier-protein] synthase II: BAXH7_00543, fabF.
Step 7: 3-Ketopimeloyl-[acp] methyl ester => 3-Hydroxypimeloyl-[acp] methyl ester. 3-Ketopimeloyl-[acp] methyl ester + NADPH + H+ <=> 3-Hydroxypimeloyl-[acp] methyl ester + NADP+ (R10120, EC 1.1.1.100). Catalysed by 3-oxoacyl-[acyl-carrier protein] reductase: BAXH7_01774, fabG, BAXH7_02948.
Step 8: 3-Hydroxypimeloyl-[acp] methyl ester => Enoylpimeloyl-[acp] methyl ester. 3-Hydroxypimeloyl-[acp] methyl ester <=> Enoylpimeloyl-[acp] methyl ester + H2O (R10121, EC 4.2.1.59). Catalysed by 3-hydroxyacyl-[acyl-carrier-protein] dehydratase: fabZ.
Step 9: Enoylpimeloyl-[acp] methyl ester => Pimeloyl-[acyl-carrier protein] methyl ester. Enoylpimeloyl-[acp] methyl ester + NADPH + H+ <=> Pimeloyl-[acyl-carrier protein] methyl ester + NADP+ (R10122, EC 1.3.1.10). Catalysed by enoyl-[acyl-carrier protein] reductase I: fabI.
Step 10: Pimeloyl-[acyl-carrier protein] methyl ester => Pimeloyl-[acyl-carrier protein]. Reaction R09725. No gene is listed for this step.

## Further reactions
Pimelate => Pimeloyl-CoA. ATP + Pimelate + CoA <=> AMP + Diphosphate + Pimeloyl-CoA (R03209, EC 6.2.1.14). Catalysed by 6-carboxyhexanoate--CoA ligase: bioW (BAXH7_01606).
Long-chain acyl-[acyl-carrier protein] => Pimeloyl-[acyl-carrier protein]. Long-chain acyl-[acyl-carrier protein] + 2 Reduced flavodoxin + 3 Oxygen <=> Pimeloyl-[acyl-carrier protein] + n-Alkanal + 2 Oxidized flavodoxin + 3 H2O (R10123, EC 1.14.14.46). Catalysed by pimeloyl-[acyl-carrier protein] synthase: bioI (BAXH7_01611).
8-Amino-7-(carboxyamino)nonanoate => Dethiobiotin. 8-Amino-7-(carboxyamino)nonanoate + ATP <=> Dethiobiotin + ADP + Orthophosphate (R12934, EC 6.3.3.3). Catalysed by dethiobiotin synthetase: bioD.
Biotin => Biotinyl-5'-AMP. ATP + Biotin <=> Diphosphate + Biotinyl-5'-AMP (R01074, EC 6.3.4.15). Catalysed by BirA family transcriptional regulator, biotin operon repressor / biotin---[acetyl-CoA-carboxylase] ligase: birA (BAXH7_01202).
Biotinyl-5'-AMP => Holo-[carboxylase]. Biotinyl-5'-AMP + Apo-[carboxylase] <=> AMP + Holo-[carboxylase] (R05145, EC 6.3.4.15). Catalysed by BirA family transcriptional regulator, biotin operon repressor / biotin---[acetyl-CoA-carboxylase] ligase: birA.

## Modules complete in this genome
Biotin biosynthesis, pimeloyl-ACP/CoA => biotin (M00123)
Biotin biosynthesis, BioI pathway, long-chain-acyl-ACP => pimeloyl-ACP => biotin (M00573)
Biotin biosynthesis, BioW pathway, pimelate => pimeloyl-CoA => biotin (M00577)
